Pathway: Asthma - Theropithecus gelada (gelada)
KEGG pathway tge05310
Organism: Theropithecus gelada (gelada) (Eukaryotes > Animals > Mammals > Primates)
Projected from a reference pathway through KEGG orthologs, so not all of it need apply to this organism.
Class: Human Diseases > Immune disease

Interactions and regulation (reference wiring, genes placed by orthology)
- 112622042 [MHC2] group (112622042 [MHC2], 112622043 [MHC2], 112622088 [MHC2], 112622413 [MHC2], 112622414 [MHC2], 112622415 [MHC2], 112622416 [MHC2], 112622558 [MHC2], 112622838 [MHC2], 112622959 [MHC2], 112623006 [MHC2], 112623007 [MHC2], 112623510 [MHC2], 112623518 [MHC2], 112623519 [MHC2]) activates 112620195 [TRBV] group (112620195 [TRBV], 112620205 [TRBV], 112621713 [TRBV], 112621718 [TRBV]).
- CD40LG activates CD40.

Genes
- TNF (112622917): tumor necrosis factor [K03156]
- CD40 (112633025): tumor necrosis factor receptor superfamily member 5 isoform X1 [K03160]
- CD40LG (112615960): CD40 ligand isoform X1 [K03161]
- IL3 (112626632): interleukin-3 [K04736]
- IL5 (112625809): interleukin-5 [K05428]
- IL4 (112626412): interleukin-4 isoform X1 [K05430]
- IL9 (112626566): interleukin-9 [K05432]
- IL13 (112626443): interleukin-13 isoform X1 [K05435]
- IL10 (112636140): interleukin-10 [K05443]
- 112622042: MHC class II antigen [K06752]
- 112622043: MHC class II antigen [K06752]
- 112622088: MHC class II antigen [K06752]
- 112622413: MHC class II antigen [K06752]
- 112622414: MHC class II antigen [K06752]
- 112622415: MHC class II antigen [K06752]
- 112622416: MHC class II antigen [K06752]
- 112622558: MHC class II antigen [K06752]
- 112622838: MHC class II antigen [K06752]
- 112622959: MHC class II antigen [K06752]
- 112623006: MHC class II antigen [K06752]
- 112623007: MHC class II antigen [K06752]
- 112623510: MHC class II antigen [K06752]
- 112623518: MHC class II antigen [K06752]
- 112623519: MHC class II antigen [K06752]
- FCER1G (112629924): high affinity immunoglobulin epsilon receptor subunit gamma isoform X1 [K07983]
- FCER1A (112606008): high affinity immunoglobulin epsilon receptor subunit alpha [K08089]
- MS4A2 (112606521): high affinity immunoglobulin epsilon receptor subunit beta [K08090]
- 112620195: T-cell receptor beta chain V region [K10785]
- 112620205: T-cell receptor beta chain V region [K10785]
- 112621713: T-cell receptor beta chain V region [K10785]
- 112621718: T-cell receptor beta chain V region [K10785]
- PRG2 (112605660): bone marrow proteoglycan [K10786]
- 112618075: eosinophil cationic protein [K10787; EC 3.1.27.-]
- RNASE3 (112628874): eosinophil cationic protein [K10787; EC 3.1.27.-]
- EPX (112609877): eosinophil peroxidase [K10788; EC 1.11.1.7]
- CCL11 (112609761): eotaxin [K16597]
